Heme synthesis in Selenomonas noxia F0398
Subsystem of AGORA2 Selenomonas noxia F0398, a genome-scale metabolic model of Selenomonas noxia F0398, version 2.01. It holds 5 reactions and 6 genes.

1. Coproporphyrinogen Oxidase (O2 Required) (CPPPGO), EC 1.3.3.3
   Coproporphyrinogen III + 2 H+ + O2 → 2 CO2 + 2 H2O + Protoporphyrinogen IX  (cytosol)
   Genes: HMPREF9432_RS02860

2. glutamate-1-semialdehyde aminotransferase (G1SAT), EC 5.4.3.8
   L-Glutamate 1-semialdehyde ⇌ 5-Amino-4-oxopentanoate  (cytosol)
   Genes: HMPREF9432_RS04100 or HMPREF9432_RS08640

3. Porphobilinogen Synthase (PPBNGS), EC 4.2.1.24
   2 5-Amino-4-oxopentanoate → 2 H2O + H+ + Porphobilinogen  (cytosol)
   Genes: HMPREF9432_RS04105

4. Hydroxymethylbilane Synthase (HMBS), EC 2.5.1.61, 4.3.1.8
   H2O + 4 Porphobilinogen → Hydroxymethylbilane + 4 Ammonium  (cytosol)
   Genes: HMPREF9432_RS04115

5. Uroporphyrinogen-Iii Synthase (UPP3S), EC 4.2.1.75
   Hydroxymethylbilane → H2O + Uroporphyrinogen III  (cytosol)
   Genes: HMPREF9432_RS04110

Genes: HMPREF9432_RS02860, HMPREF9432_RS04100, HMPREF9432_RS08640, HMPREF9432_RS04115, HMPREF9432_RS04105, HMPREF9432_RS04110